Organism: Weissella thailandensis. Proteins placed by automatic annotation (unreviewed entries).

Sub-pathway: glycine from L-serine
Step 1 of 1: glycine hydroxymethyltransferase (EC 2.1.2.1). Genes: glyA (FOL01_1773, A0A1L6RDU5)
  (6R)-5,10-methylene-5,6,7,8-tetrahydrofolate + glycine + H2O = (6S)-5,6,7,8-tetrahydrofolate + L-serine [RHEA:15481]

Pathway: glycine biosynthesis (amino-acid biosynthesis) in Weissella thailandensis.
